phospholipases

Organism: Oryza rufipogon
Source: OrufipogonCyc enzyme list, placed on PMN pathways by enzyme name (computationally predicted pathway/genome database)

Identifier: LIPASYN-PWY
Synonyms: phospholipase pathway
Pathway class: Fatty Acid and Lipid Degradation; Metabolic Clusters
Evidence in the reference record: computational

Summary (from the reference record of this pathway):
Phospholipases hydrolyze phospholipids, and are ubiquitous in all organisms. In plants, at least four types of phospholipases have been reported including phospholipase A1 (PLA1), phospholipase A2 (PLA2), phospholipase C (PLC), and phospholipase D (PLD). PLAs are directly implicated in the removal of unusual fatty acids from phospholipids for their integration into triacylglycerol. PLAs are also involved in plant signal transduction, such as responding to auxin stimulation of growth, pathogen and elicitor (reviewed in[PMID 15130548]). PLCs hydrolyze phosphotidylinositol 4,5-bisphosphate (PIP2) to inositol 1,4,5-triphosphate and diacylglycerol, and are thus important in secondary messenger pathways[PMID 11377433]. Broad physiological activities have been postulated for PLDs, including plant responses to abscisic acid, ethylene, wounding, pathogen elicitation, seed germination, water loss, and nodulation[PMID 11706190]. PLA1 and PLA2 specifically hydrolyze the sn-1 and sn-2 acyl ester bond of phospholipids, respectively. In addition to PLA, phospholipase B (PLB) sequentially removes both sn-1 and sn-2 acyl groups of phospholipids.

Reactions in order:
1. a 1-phosphatidyl-1D-myo-inositol 4,5-bisphosphate + H2O => a 1,2-diacyl-sn-glycerol + D-myo-inositol (1,4,5)-trisphosphate + H+ (EC 3.1.4.11; 3.1.4.11-RXN)
   enzyme: 1-phosphatidylinositol-4,5-bisphosphate phosphodiesterase, encoded by ORUFI11G21550, ORUFI12G17600, ORUFI12G18830, ORUFI05G02020, ORUFI03G14110, ORUFI07G28330
2. a phosphatidylcholine + H2O => phosphocholine + a 1,2-diacyl-sn-glycerol + H+ (EC 3.1.4.3; PHOSPHOLIPASE-C-RXN)
   enzyme: phosphatidylcholine phosphohydrolase, encoded by ORUFI03G41270, ORUFI03G43080, ORUFI01G00150, ORUFI11G19910, ORUFI01G47680
3. a phosphatidylcholine + H2O => a 1-lysophosphatidylcholine + a fatty acid + H+ (EC 3.1.1.32; PHOSPHOLIPASE-A1-RXN)
   enzyme: phospholipase A1, encoded by ORUFI09G12310, ORUFI09G17480, ORUFI02G27430, ORUFI02G27750, ORUFI10G19800, ORUFI11G02790, ORUFI11G10950, ORUFI11G10960, ORUFI11G13840, ORUFI07G02100, ORUFI11G23520, ORUFI04G26870, ORUFI12G20950, ORUFI12G20960, ORUFI07G17000, ORUFI01G27620, ORUFI01G27630, ORUFI01G27670, ORUFI01G27710, ORUFI01G31530, ORUFI05G13720, ORUFI05G15220, ORUFI03G17910, ORUFI05G16230, ORUFI07G26640, ORUFI05G18860, ORUFI01G42140, ORUFI01G43990, ORUFI01G44000, ORUFI08G00850, ORUFI08G02960, ORUFI01G46650, ORUFI01G48710, ORUFI08G15090, ORUFI05G28550, ORUFI05G28560
4. a phosphatidylcholine + H2O => a 2-lysophosphatidylcholine + a fatty acid + H+ (EC 3.1.1.4; PHOSPHOLIPASE-A2-RXN)
   enzyme: phosphatidylcholine sn-2 acylhydrolase, encoded by ORUFI09G12310, ORUFI09G14040, ORUFI10G03600, ORUFI10G03610, ORUFI10G03630, ORUFI02G23540, ORUFI02G23570, ORUFI02G27430, ORUFI06G26500, ORUFI11G17610, ORUFI11G21100, ORUFI11G21110, ORUFI02G40080, ORUFI12G16940, ORUFI12G20690, ORUFI03G09690, ORUFI03G11250, ORUFI05G18860, ORUFI03G20930, ORUFI01G42140, ORUFI01G43860, ORUFI03G25240, ORUFI03G28220, ORUFI01G47200, ORUFI08G14590, ORUFI03G32670, ORUFI03G34290, ORUFI08G20210, ORUFI03G37950
5. a phosphatidylcholine + H2O => a phosphatidate + choline + H+ (EC 3.1.4.4; PHOSCHOL-RXN)
   enzyme: phosphatidylcholine cholineesterase, encoded by ORUFI09G11320, ORUFI03G42170, ORUFI09G19720, ORUFI10G17370, ORUFI06G21800, ORUFI06G21810, ORUFI06G21820, ORUFI06G24590, ORUFI01G04930, ORUFI01G14170, ORUFI03G01270, ORUFI07G09540, ORUFI07G11890, ORUFI05G05120, ORUFI05G12190, ORUFI05G14350, ORUFI03G20750, ORUFI08G15740, ORUFI02G01500

Genes (91): ORUFI11G21550, ORUFI12G17600, ORUFI12G18830, ORUFI05G02020, ORUFI03G14110, ORUFI07G28330, ORUFI03G41270, ORUFI03G43080, ORUFI01G00150, ORUFI11G19910, ORUFI01G47680, ORUFI09G12310, ORUFI09G17480, ORUFI02G27430, ORUFI02G27750, ORUFI10G19800, ORUFI11G02790, ORUFI11G10950, ORUFI11G10960, ORUFI11G13840, ORUFI07G02100, ORUFI11G23520, ORUFI04G26870, ORUFI12G20950, ORUFI12G20960, ORUFI07G17000, ORUFI01G27620, ORUFI01G27630, ORUFI01G27670, ORUFI01G27710, ORUFI01G31530, ORUFI05G13720, ORUFI05G15220, ORUFI03G17910, ORUFI05G16230, ORUFI07G26640, ORUFI05G18860, ORUFI01G42140, ORUFI01G43990, ORUFI01G44000, ORUFI08G00850, ORUFI08G02960, ORUFI01G46650, ORUFI01G48710, ORUFI08G15090, ORUFI05G28550, ORUFI05G28560, ORUFI09G14040, ORUFI10G03600, ORUFI10G03610, ORUFI10G03630, ORUFI02G23540, ORUFI02G23570, ORUFI06G26500, ORUFI11G17610, ORUFI11G21100, ORUFI11G21110, ORUFI02G40080, ORUFI12G16940, ORUFI12G20690, ORUFI03G09690, ORUFI03G11250, ORUFI03G20930, ORUFI01G43860, ORUFI03G25240, ORUFI03G28220, ORUFI01G47200, ORUFI08G14590, ORUFI03G32670, ORUFI03G34290, ORUFI08G20210, ORUFI03G37950, ORUFI09G11320, ORUFI03G42170, ORUFI09G19720, ORUFI10G17370, ORUFI06G21800, ORUFI06G21810, ORUFI06G21820, ORUFI06G24590, ORUFI01G04930, ORUFI01G14170, ORUFI03G01270, ORUFI07G09540, ORUFI07G11890, ORUFI05G05120, ORUFI05G12190, ORUFI05G14350, ORUFI03G20750, ORUFI08G15740, ORUFI02G01500
